L-methionine biosynthesis via de novo pathway in Alkalihalophilus pseudofirmus OF4

Class: Amino-acid biosynthesis. Proteins placed by automatic annotation (unreviewed entries).

Sub-pathway: L-homoserine from L-aspartate
Step 1 of 3: aspartate kinase (EC 2.7.2.4). Genes: dapG (BpOF4_19665, D3FTZ1), lysC (BpOF4_03135, D3FWG1), yclM (BpOF4_14440, D3FZ68)
  L-aspartate + ATP = 4-phospho-L-aspartate + ADP [RHEA:23776]
Step 2 of 3: aspartate-semialdehyde dehydrogenase (EC 1.2.1.11). Genes: asd (BpOF4_19670, D3FTZ2)
  L-aspartate 4-semialdehyde + phosphate + NADP(+) = 4-phospho-L-aspartate + NADPH + H(+) [RHEA:24284]
Step 3 of 3: homoserine dehydrogenase (EC 1.1.1.3). Genes: hom (BpOF4_11785, D3FVX8), hdhA (BpOF4_04890, D3FZ09), hom (BpOF4_15865, D3G0R0)
  L-homoserine + NADP(+) = L-aspartate 4-semialdehyde + NADPH + H(+) [RHEA:15761]

Sub-pathway: L-methionine from L-homocysteine (MetE route)
Step 1 of 1: 5-methyltetrahydropteroyltriglutamate--homocysteine S-methyltransferase (EC 2.1.1.14). Genes: metE (BpOF4_02645, D3FW64)
  5-methyltetrahydropteroyltri-L-glutamate + L-homocysteine = tetrahydropteroyltri-L-glutamate + L-methionine [RHEA:21196]

Sub-pathway: L-methionine from L-homocysteine (MetH route)
Step 1 of 1: methionine synthase (EC 2.1.1.13). Genes: metH (BpOF4_15305, D3G025)
  (6S)-5-methyl-5,6,7,8-tetrahydrofolate + L-homocysteine = (6S)-5,6,7,8-tetrahydrofolate + L-methionine [RHEA:11172]

Sub-pathway: O-acetyl-L-homoserine from L-homoserine
Step 1 of 1: homoserine O-acetyltransferase (EC 2.3.1.31). Genes: metA (BpOF4_19170, D3FTP2)
  L-homoserine + acetyl-CoA = O-acetyl-L-homoserine + CoA [RHEA:13701]
